A KEGG organism pathway
Organism: Pantoea dispersa (Prokaryotes > Bacteria > Enterobacteria > Pantoea)
Derived from the reference map by orthology, which does not show that the pathway is active here.
Only part of this genome's gene assignments is listed here.

[Reaction sequence 1 (genes listed for only part of it)]
(1) D-Fructose 6-phosphate <=> D-Mannose 6-phosphate. D-Mannose 6-phosphate <=> D-Fructose 6-phosphate (R00772, EC 5.3.1.8). Catalysed by mannose-6-phosphate isomerase: manA (KFZ74_11150).
(2) D-Mannose 6-phosphate <=> D-Mannose 1-phosphate (R01818, EC 5.4.2.8). Catalysed by phosphomannomutase: cpsG (KFZ74_07495).
(3) D-Mannose 1-phosphate => GDP-mannose. Reaction R00885.

[Further reactions]
- GDP-mannose => GDP-4-dehydro-6-deoxy-D-mannose. GDP-mannose <=> GDP-4-dehydro-6-deoxy-D-mannose + H2O (R00888, EC 4.2.1.47). Catalysed by GDPmannose 4,6-dehydratase: gmd (KFZ74_07530).
- D-Fructose => D-Fructose 6-phosphate. ATP + D-Fructose <=> ADP + D-Fructose 6-phosphate (R00760, EC 2.7.1.4). Catalysed by fructokinase: mak (KFZ74_15485), KFZ74_21485.
- D-Fructose 6-phosphate => D-Fructose 1,6-bisphosphate. ATP + D-Fructose 6-phosphate <=> ADP + D-Fructose 1,6-bisphosphate (R00756, EC 2.7.1.11). Catalysed by 6-phosphofructokinase 1: pfkA (KFZ74_19230).
- D-Fructose 1,6-bisphosphate => D-Fructose 6-phosphate. D-Fructose 1,6-bisphosphate + H2O <=> D-Fructose 6-phosphate + Orthophosphate (R00762, EC 3.1.3.11). Catalysed by fructose-1,6-bisphosphatase II: glpX (KFZ74_19195); fructose-1,6-bisphosphatase I: fbp (KFZ74_02170).
- D-Fructose 1,6-bisphosphate <=> D-Glyceraldehyde 3-phosphate. D-Fructose 1,6-bisphosphate <=> Glycerone phosphate + D-Glyceraldehyde 3-phosphate (R01068, EC 4.1.2.13). Catalysed by fructose-bisphosphate aldolase, class I: fbaB (KFZ74_07285).
- D-Glyceraldehyde 3-phosphate <=> Glycerone phosphate (R01015, EC 5.3.1.1). Catalysed by triosephosphate isomerase (TIM): KFZ74_10330.
- D-Fructose 1-phosphate <=> Glycerone phosphate + D-Glyceraldehyde (R02568, EC 4.1.2.13). Catalysed by fructose-bisphosphate aldolase, class I: fbaB.
- D-Fructose 1-phosphate => D-Fructose 1,6-bisphosphate. ATP + D-Fructose 1-phosphate <=> ADP + D-Fructose 1,6-bisphosphate (R13203, EC 2.7.1.56). Catalysed by 1-phosphofructokinase: fruK (KFZ74_07115).
- D-Mannose => D-Mannose 6-phosphate. Protein N(pi)-phospho-L-histidine + D-Mannose <=> Protein histidine + D-Mannose 6-phosphate (R02630, EC 2.7.1.191). Catalysed by mannose PTS system EIIAB component: manX (KFZ74_09530); mannose PTS system EIID component: KFZ74_09520.
- L-Rhamnulose => L-Rhamnulose 1-phosphate. ATP + L-Rhamnulose <=> ADP + L-Rhamnulose 1-phosphate (R03014, EC 2.7.1.5). Catalysed by rhamnulokinase: rhaB (KFZ74_10745).
- L-Rhamnulose 1-phosphate => (S)-Lactaldehyde + Glycerone phosphate. L-Rhamnulose 1-phosphate <=> Glycerone phosphate + (S)-Lactaldehyde (R02263, EC 4.1.2.19). Catalysed by rhamnulose-1-phosphate aldolase: rhaD (KFZ74_10735).
- alpha-D-Glucose <=> D-Fructose (R00878, EC 5.3.1.5). Catalysed by xylose isomerase: xylA (KFZ74_00330).
- D-Allose => D-Allose 6-phosphate. ATP + D-Allose <=> ADP + D-Allose 6-phosphate (R03576, EC 2.7.1.55). Catalysed by allose kinase: alsK (KFZ74_05655).
- D-Mannitol 1-phosphate <=> D-Fructose 6-phosphate. D-Mannitol 1-phosphate + NAD+ <=> D-Fructose 6-phosphate + NADH + H+ (R00758, EC 1.1.1.17). Catalysed by mannitol-1-phosphate 5-dehydrogenase: mtlD (KFZ74_19165).
- D-Mannitol 1-phosphate <=> Mannitol. D-Mannitol 1-phosphate + H2O <=> Mannitol + Orthophosphate (R02167, EC 3.1.3.22). Catalysed by mannitol-1-/sugar-/sorbitol-6-/2-deoxyglucose-6-phosphatase: hxpB (KFZ74_11655).

The pathway described above: Fructose and mannose metabolism - Pantoea dispersa
KEGG pathway pdip00051
Class: Metabolism > Carbohydrate metabolism

[Modules complete in this genome]
- GDP-Man biosynthesis, Fru-6P => GDP-Man (M01000)
- GDP-6-deoxy-Tal biosynthesis, GDP-Man => GDP-6-deoxy-Tal (M01019)
